MapMan bin: Cell cycle organisation > DNA replication > elongation > DNA polymerase delta complex
Species: Phyllostachys edulis
Database: MapMan bin assignment (PLAZA 5.0)
Identifier: 13.2.3.2
Parent bin: Cell cycle organisation > DNA replication > elongation
Child terms with annotated genes: Cell cycle organisation > DNA replication > elongation > DNA polymerase delta complex > component POLD1 (2); Cell cycle organisation > DNA replication > elongation > DNA polymerase delta complex > component POLD2 (3); Cell cycle organisation > DNA replication > elongation > DNA polymerase delta complex > component POLD3 (2); Cell cycle organisation > DNA replication > elongation > DNA polymerase delta complex > component POLD4 (3)

Cell cycle organisation > DNA replication > elongation > DNA polymerase delta complex > component POLD1 (2):
PH02Gene48245, PH02Gene16237

Cell cycle organisation > DNA replication > elongation > DNA polymerase delta complex > component POLD2 (3):
- PH02Gene00860
- PH02Gene20499
- PH02Gene22763

Cell cycle organisation > DNA replication > elongation > DNA polymerase delta complex > component POLD3 (2):
PH02Gene32448, PH02Gene47669

Cell cycle organisation > DNA replication > elongation > DNA polymerase delta complex > component POLD4 (3):
PH02Gene07194, PH02Gene23093, PH02Gene29412
